Clusters of the STRING functional association network
Organism: Methanobrevibacter ruminantium M1

Ribosome: rpl21e, rpl44e, rps19e, rpl31e, rplX, rpl11, rpl1p, rplPO, rpl12, rpl23, rpl2p, rps19p, rpl22, rpl29, rps17, rpl14, rpl24, rpl5p, rps14, rps8p, rpl6p, MRU_RS04385, rpl19e, rpl30, rpl15, rpl34e, MRU_RS04440, rps13, rps4p, rps11, rpl18e, rpl13, rps9p, rps2p, rpl40e, rpl15e, rps24e, rps6e, rpl24e, rps28e, rpl7ae, rps17e, rps10, rps7p, rps12, rpl30e, eif1a, rpl10e, rps15
Coenzyme F420 hydrogenase activity, and Peptidase A31 family: mer, frhB1, frhG, frhD, frhB2
Mostly uncharacterized, incl. Radical SAM superfamily, and DUS-like, FMN-binding domain: hypE1, nrpR, MRU_RS01950, MRU_RS04425, MRU_RS05110, MRU_RS05290, MRU_RS05725, MRU_RS06330, MRU_RS12070, MRU_RS07730, MRU_RS07820, pyrE1, dusA2, MRU_RS09265, MRU_RS09585, mmp10, MRU_RS10605
Ribosome: rpl21e, rpl44e, rps19e, rpl31e, rplX, rpl11, rpl1p, rplPO, rpl12, rpl23, rps19p, rpl29, rps17, rpl14, rpl24, rpl5p, rpl6p, MRU_RS04385, rpl19e, rpl34e, MRU_RS04440, rps13, rps4p, rpl18e, rpl13, rps2p, rpl40e, rpl15e, rps24e, rps6e, rpl24e, rps28e, rpl7ae, rps17e, rps10, rps7p, rpl30e, rps15
Mixed, incl. Radical SAM superfamily, and Ubiquinone metabolic process: hypE1, nrpR, MRU_RS01950, MRU_RS06330, MRU_RS09585, mmp10, MRU_RS10605
Ribosome: rpl21e, rps19e, rpl31e, rpl11, rpl1p, rplPO, rpl23, rps19p, rps17, rpl14, rpl24, rpl5p, rpl6p, MRU_RS04385, rpl19e, rpl34e, rps13, rps4p, rpl18e, rpl13, rps2p, rpl40e, rpl15e, rps24e, rps6e, rpl24e, rps28e, rpl7ae, rps17e, rps10, rps7p, rpl30e, rps15
Mixed, incl. Heat shock protein DnaJ, cysteine-rich domain, and DEAD/DEAH box helicase domain: MRU_RS04425, MRU_RS12070, MRU_RS07730, MRU_RS07820, pyrE1
Ribosome: rpl21e, rps19e, rpl31e, rpl11, rpl23, rps19p, rps17, rpl24, rpl5p, MRU_RS04385, rpl19e, rpl34e, rps13, rps4p, rpl13, rpl40e, rps24e, rps6e, rps28e, rpl7ae, rps17e, rps10, rps7p, rpl30e, rps15
Ribosome: rpl21e, rps19e, rps19p, rps17, rpl24, rpl5p, MRU_RS04385, rpl19e, rps13, rps4p, rpl40e, rps28e, rps17e, rps10, rps7p, rps15
Mostly uncharacterized, incl. Nitrogenase activity, and tRNA wobble cytosine modification: mmp11, cfbD, MRU_RS02215, MRU_RS02360, MRU_RS03390, MRU_RS03395, mtxX, MRU_RS05590, cfbC, MRU_RS08510, cfbE, nifB, MRU_RS08850, MRU_RS08855, MRU_RS08860, MRU_RS08865, mmp3, MRU_RS08890, MRU_RS09665, MRU_RS10865, MRU_RS10870
Mostly uncharacterized, incl. tRNA wobble cytosine modification, and Methyl-coenzyme M reductase, protein C-like: mmp11, MRU_RS02215, MRU_RS03390, MRU_RS03395, mtxX, MRU_RS05590, MRU_RS08510, MRU_RS08850, MRU_RS08855, MRU_RS08860, MRU_RS08865, mmp3, MRU_RS08890, MRU_RS09665, MRU_RS10865
Mixed, incl. tRNA wobble cytosine modification, and Methyl-coenzyme M reductase, protein C-like: mmp11, MRU_RS02215, mtxX, MRU_RS08510, MRU_RS08850, MRU_RS08855, MRU_RS08860, MRU_RS08865, mmp3, MRU_RS09665
Mixed, incl. Cellular amino acid catabolic process, and Isomerase activity: MRU_RS08850, MRU_RS08855, MRU_RS08860, MRU_RS08865, mmp3
Nitrogenase activity, and Nitrogen fixation: cfbD, MRU_RS02360, cfbC, cfbE, nifB
Mixed, incl. ATP-grasp fold, PylC-type, and Pteridine-containing compound metabolic process: afpA, MRU_RS02630, MRU_RS02835, MRU_RS03600, mfnB, ftr1, citG, mch, mptG, MRU_RS08485, MRU_RS08490
Mixed, incl. FTR, proximal lobe, and Carbamoyl-phosphate synthase L chain, ATP binding domain: MRU_RS03600, ftr1, citG, mch, mptG
Mixed, incl. Dihydropteroate synthase-like, and Methanofuran metabolic process: MRU_RS02630, MRU_RS02835, mfnB, MRU_RS08485, MRU_RS08490
Mixed, incl. Histone-fold, and Bacterial regulatory protein, arsR family: MRU_RS01870, MRU_RS03915, MRU_RS08660, mru_1760, rimI, MRU_RS08995, MRU_RS10835
PRC-barrel domain, and Cytidylyltransferase: MRU_RS03425, nadX, thgL, MRU_RS09575, cobY
Mixed, incl. Vesicle-mediated transport, and Hydrolase activity: MRU_RS00240, MRU_RS08115, MRU_RS08120, MRU_RS08125, MRU_RS08175
Mostly uncharacterized, incl. Transglutaminase-like, and Cell cycle: MRU_RS01330, MRU_RS01995, MRU_RS02435, ftsZ, MRU_RS02850, MRU_RS02855, phoU, MRU_RS03190, MRU_RS03195, pgk2A, MRU_RS03205, sepF, prpD, MRU_RS03495, tgtA1, MRU_RS04160, MRU_RS04180, MRU_RS04265, MRU_RS04270, MRU_RS04885, mraY, pmurE, pmurB, pmurA, pmurD2, MRU_RS06070, MRU_RS06075, arfB, MRU_RS06950, MRU_RS07375, MRU_RS07465, MRU_RS07480, MRU_RS11225, MRU_RS07490, MRU_RS07495, MRU_RS08030, MRU_RS08075, MRU_RS08410, MRU_RS08415, MRU_RS09170, MRU_RS09190, arfA, MRU_RS09520, MRU_RS09935, MRU_RS10130, MRU_RS10190, pmurC, pmurD1
Mostly uncharacterized, incl. Mur ligase, central, and Transglutaminase-like: MRU_RS01330, MRU_RS01995, MRU_RS02435, ftsZ, MRU_RS02850, MRU_RS02855, phoU, MRU_RS03205, prpD, MRU_RS03495, tgtA1, MRU_RS04160, MRU_RS04180, MRU_RS04265, MRU_RS04270, MRU_RS04885, mraY, pmurE, pmurB, pmurA, pmurD2, MRU_RS06070, MRU_RS06075, arfB, MRU_RS06950, MRU_RS07375, MRU_RS07465, MRU_RS08030, MRU_RS08075, MRU_RS08410, MRU_RS08415, MRU_RS09170, MRU_RS09190, arfA, MRU_RS09520, MRU_RS09935, MRU_RS10130, MRU_RS10190, pmurC, pmurD1
Mixed, incl. Mur ligase, central, and Transglutaminase-like: MRU_RS01330, MRU_RS01995, MRU_RS02435, ftsZ, MRU_RS02850, MRU_RS02855, phoU, MRU_RS03205, tgtA1, MRU_RS04160, MRU_RS04180, MRU_RS04885, mraY, pmurE, pmurB, pmurA, pmurD2, MRU_RS06070, MRU_RS06075, arfB, MRU_RS06950, MRU_RS07375, MRU_RS07465, MRU_RS08030, MRU_RS08075, MRU_RS09170, MRU_RS09190, arfA, MRU_RS09520, MRU_RS09935, MRU_RS10130, MRU_RS10190, pmurC, pmurD1
Mixed, incl. Mur ligase, central, and Regulation of cell shape: MRU_RS01330, MRU_RS01995, MRU_RS02435, ftsZ, MRU_RS02850, MRU_RS02855, phoU, MRU_RS03205, tgtA1, MRU_RS04180, MRU_RS04885, mraY, pmurE, pmurB, pmurA, pmurD2, arfB, MRU_RS06950, MRU_RS07375, MRU_RS07465, MRU_RS08030, MRU_RS08075, MRU_RS09170, MRU_RS09190, arfA, MRU_RS09520, MRU_RS10190, pmurC, pmurD1
Mixed, incl. Mur ligase, central, and Regulation of cell shape: MRU_RS01330, MRU_RS01995, MRU_RS02435, ftsZ, phoU, MRU_RS03205, tgtA1, MRU_RS04180, MRU_RS04885, mraY, pmurE, pmurD2, arfB, MRU_RS06950, MRU_RS07375, MRU_RS07465, MRU_RS08075, MRU_RS09170, MRU_RS09190, arfA, MRU_RS09520, MRU_RS10190, pmurC, pmurD1
Mostly uncharacterized, incl. Riboflavin metabolism, and PhoU domain: MRU_RS01330, MRU_RS01995, MRU_RS02435, phoU, MRU_RS03205, tgtA1, MRU_RS04180, MRU_RS04885, arfB, MRU_RS06950, MRU_RS07375, MRU_RS07465, MRU_RS08075, MRU_RS09170, arfA, MRU_RS09520, MRU_RS10190
Mixed, incl. Riboflavin metabolism, and PhoU domain: MRU_RS01330, MRU_RS01995, phoU, tgtA1, arfB, MRU_RS07375, MRU_RS07465, MRU_RS09170, arfA, MRU_RS09520, MRU_RS10190
Mixed, incl. PhoU domain, and Regulation of cell shape: MRU_RS01330, MRU_RS01995, phoU, MRU_RS07375, MRU_RS09170
Mur ligase, central, and Cytokinesis: ftsZ, mraY, pmurE, pmurD2, MRU_RS09190, pmurC, pmurD1
Mixed, incl. Pseudomurein-binding repeat, and Glycosyl transferase family 2: MRU_RS04160, MRU_RS06070, MRU_RS06075, MRU_RS09935, MRU_RS10130
Oxidative phosphorylation, and Protein export membrane protein: ahaH, ahaI, ahaK, ahaE, ahaC, ahaF, ahaA, ahaB, ahaD, ppaC, MRU_RS08605, secF, secD
Proton transmembrane transport: ahaK, ahaE, ahaC, ahaF, ahaA, ahaB, ahaD
Mixed, incl. Glycosyl transferase family 4, and Transcription regulator complex: MRU_RS04840, MRU_RS11920, MRU_RS04860, MRU_RS11925, MRU_RS08155
Mixed, incl. Nickel cation binding, and 4Fe-4S binding domain: hypC, nikR, MRU_RS05220, hycI, MRU_RS06955, ehaR, mru_1395, ehaQ, ehaP, ehaO, ehaN, ehaM, ehaL, ehaK, ehaJ, ehaI, ehaH, ehaG, ehaF, ehaE, ehaD, ehaC, ehaB, hypE2, hypB, hypA, hypD, ehbQ, ehbP, ehbO, ehbN, ehbM, ehbL, ehbK, ehbJ, ehbI, ehbH, ehbG, ehbF, ehbE, ehbD, ehbC, ehbB, ehbA, hypF
Mixed, incl. Ferredoxin hydrogenase complex, and 4Fe-4S binding domain: MRU_RS06955, ehaR, mru_1395, ehaQ, ehaP, ehaO, ehaN, ehaM, ehaL, ehaK, ehaJ, ehaI, ehaH, ehaG, ehaF, ehaE, ehaD, ehaC, ehaB, ehbQ, ehbP, ehbO, ehbN, ehbM, ehbL, ehbK, ehbJ, ehbI, ehbH, ehbG, ehbF, ehbE, ehbD, ehbC, ehbB, ehbA
Mixed, incl. 4Fe-4S binding domain, and Ferredoxin hydrogenase complex: MRU_RS06955, ehaQ, ehaP, ehaO, ehaN, ehaM, ehaL, ehaJ, ehaH, ehaG, ehaF, ehaE, ehaD, ehaC, ehaB
4Fe-4S dicluster domain, and 4Fe-4S dicluster domain: MRU_RS06955, ehaQ, ehaP, ehaM, ehaL
Plasma membrane, and Transmembrane: ehaF, ehaE, ehaD, ehaC, ehaB
Mixed, incl. Antiporter activity, and Ferredoxin hydrogenase complex: ehbQ, ehbP, ehbO, ehbN, ehbM, ehbL, ehbK, ehbJ, ehbI, ehbH, ehbG, ehbF, ehbE, ehbD, ehbC, ehbB, ehbA
Mixed, incl. Antiporter activity, and Ferredoxin hydrogenase complex: ehbO, ehbN, ehbM, ehbL, ehbI, ehbH, ehbF, ehbE, ehbD, ehbC, ehbB, ehbA
